Pathway: Pathways in cancer - Papio anubis (olive baboon) (part 2 of 2)
KEGG pathway panu05200
Organism: Papio anubis (olive baboon) (Eukaryotes > Animals > Mammals > Primates)
Projected from a reference pathway through KEGG orthologs, so not all of it need apply to this organism.

Genes
- GNGT1 (101008105): guanine nucleotide-binding protein G(T) subunit gamma-T1 [K04548]
- HSP90AA1 (101008161): heat shock protein HSP 90-alpha [K04079]
- GSTP1 (101008213): glutathione S-transferase P [K23790; EC 2.5.1.18]
- PDGFRB (101008264): platelet-derived growth factor receptor beta [K05089; EC 2.7.10.1]
- MAP2K1 (101008394): dual specificity mitogen-activated protein kinase kinase 1 isoform X1 [K04368; EC 2.7.12.2]
- 101008579: cytochrome c [K08738]
- LPAR1 (101008582): lysophosphatidic acid receptor 1 isoform X1 [K04289]
- DLL3 (101008609): LOW QUALITY PROTEIN: delta-like protein 3 [K06051]
- BID (101008656): BH3-interacting domain death agonist isoform X1 [K04726]
- PIK3CB (101008699): phosphatidylinositol 4,5-bisphosphate 3-kinase catalytic subunit beta isoform isoform X1 [K00922; EC 2.7.1.153]
- ELOB (101008741): elongin-B isoform X1 [K03873]
- GSTO1 (101008775): glutathione S-transferase omega-1 [K00799; EC 2.5.1.18]
- ADCY6 (101008785): adenylate cyclase type 6 isoform X3 [K08046; EC 4.6.1.1]
- WNT2B (101008897): protein Wnt-2b [K00182]
- LAMC1 (101008905): laminin subunit gamma-1 isoform X1 [K05635]
- CAMK2B (101008925): calcium/calmodulin-dependent protein kinase type II subunit beta isoform X10 [K04515; EC 2.7.11.17]
- EPOR (101008944): erythropoietin receptor [K05079]
- CSF1R (101008957): macrophage colony-stimulating factor 1 receptor [K05090; EC 2.7.10.1]
- IL2RG (101008968): cytokine receptor common subunit gamma [K05070]
- RAF1 (101009029): RAF proto-oncogene serine/threonine-protein kinase isoform X1 [K04366; EC 2.7.11.1]
- LAMA3 (101009063): laminin subunit alpha-3 isoform X5 [K06240]
- LAMA2 (101009064): laminin subunit alpha-2 isoform X1 [K05637]
- GNG3 (101009143): guanine nucleotide-binding protein G(I)/G(S)/G(O) subunit gamma-3 [K04540]
- TGFB2 (101009253): transforming growth factor beta-2 proprotein isoform X2 [K13376]
- ITGA2B (101009395): integrin alpha-IIb [K06476]
- CASP8 (101009470): caspase-8 isoform X1 [K04398; EC 3.4.22.61]
- GSTO2 (101009553): glutathione S-transferase omega-2 isoform X1 [K00799; EC 2.5.1.18]
- VEGFC (101009639): vascular endothelial growth factor C [K05449]
- FRAT1 (101009787): proto-oncogene FRAT1 [K03069]
- CSF2RB (101009794): cytokine receptor common subunit beta isoform X1 [K04738]
- PRKCB (101009865): protein kinase C beta type isoform X1 [K19662; EC 2.7.11.13]
- WNT7B (101009898): protein Wnt-7b [K00572]
- CASP9 (101009907): caspase-9 isoform X1 [K04399; EC 3.4.22.62]
- PIK3R2 (101009981): phosphatidylinositol 3-kinase regulatory subunit beta [K02649]
- CAMK2D (101009984): calcium/calmodulin-dependent protein kinase type II subunit delta isoform X37 [K04515; EC 2.7.11.17]
- PLCB2 (101010000): 1-phosphatidylinositol 4,5-bisphosphate phosphodiesterase beta-2 isoform X4 [K05858; EC 3.1.4.11]
- HDAC1 (101010160): histone deacetylase 1 isoform X1 [K06067; EC 3.5.1.98]
- IGF1 (101010276): insulin-like growth factor I isoform X2 [K05459]
- FZD9 (101010325): frizzled-9 [K02842]
- NCOA4 (101010389): nuclear receptor coactivator 4 isoform X2 [K09289]
- CTNNA3 (101010501): catenin alpha-3 isoform X2 [K05691]
- CTNNA2 (101010650): catenin alpha-2 isoform X1 [K05691]
- BCL2L11 (101010652): bcl-2-like protein 11 isoform X1 [K16341]
- RARB (101010670): retinoic acid receptor beta isoform X2 [K08528]
- NQO1 (101010724): NAD(P)H dehydrogenase [quinone] 1 [K00355; EC 1.6.5.2]
- MITF (101010790): microphthalmia-associated transcription factor isoform X3 [K09455]
- GNA13 (101010815): guanine nucleotide-binding protein subunit alpha-13 isoform X1 [K04639]
- JUN (101010894): transcription factor AP-1 [K04448]
- PDGFB (101010999): platelet-derived growth factor subunit B [K17386]
- CDK4 (101011004): cyclin-dependent kinase 4 [K02089; EC 2.7.11.22]
- GNAI3 (101011013): guanine nucleotide-binding protein G(i) subunit alpha [K04630]
- FZD2 (101011059): frizzled-2 [K02235]
- CAMK2A (101011087): calcium/calmodulin-dependent protein kinase type II subunit alpha isoform X1 [K04515; EC 2.7.11.17]
- CRK (101011160): adapter molecule crk isoform X1 [K04438]
- FGF9 (101011173): fibroblast growth factor 9 [K04358]
- GNAI2 (101011251): guanine nucleotide-binding protein G(i) subunit alpha-2 isoform X1 [K04630]
- STAT2 (101011342): LOW QUALITY PROTEIN: signal transducer and activator of transcription 2 [K11221]
- GNG2 (101011441): guanine nucleotide-binding protein G(I)/G(S)/G(O) subunit gamma-2 [K07826]
- COL4A1 (101011528): collagen alpha-1(IV) chain isoform X1 [K06237]
- IL23A (101011696): interleukin-23 subunit alpha isoform X2 [K05426]
- CALM3 (101011767): calmodulin-3 isoform X2 [K02183]
- COL4A2 (101011877): collagen alpha-2(IV) chain [K06237]
- KITLG (101011930): kit ligand isoform X1 [K05461]
- IL23R (101011937): interleukin-23 receptor [K05065]
- RAC3 (101011983): ras-related C3 botulinum toxin substrate 3 isoform X2 [K07861]
- MAPK1 (101012041): mitogen-activated protein kinase 1 [K04371; EC 2.7.11.24]
- RPS6KB2 (101012071): ribosomal protein S6 kinase beta-2 isoform X1 [K04688; EC 2.7.11.1]
- PPARG (101012073): peroxisome proliferator-activated receptor gamma isoform X1 [K08530]
- KNG1 (101012078): kininogen-1 isoform X2 [K03898]
- RXRA (101012079): retinoic acid receptor RXR-alpha isoform X3 [K08524]
- GADD45B (101012106): growth arrest and DNA damage-inducible protein GADD45 beta isoform X2 [K04402]
- PIM2 (101012133): serine/threonine-protein kinase pim-2 isoform X1 [K08806; EC 2.7.11.1]
- FGF16 (101012136): fibroblast growth factor 16 [K04358]
- RPS6KA5 (101012148): ribosomal protein S6 kinase alpha-5 isoform X1 [K04445; EC 2.7.11.1]
- PLCG1 (101012165): 1-phosphatidylinositol 4,5-bisphosphate phosphodiesterase gamma-1 isoform X2 [K01116; EC 3.1.4.11]
- CSF3R (101012178): granulocyte colony-stimulating factor receptor isoform X1 [K05061]
- GNG7 (101012463): guanine nucleotide-binding protein G(I)/G(S)/G(O) subunit gamma-7 [K04543]
- BAD (101012551): bcl2-associated agonist of cell death [K02158]
- CUL2 (101012633): cullin-2 isoform X1 [K03870]
- IL12RB2 (101012647): interleukin-12 receptor subunit beta-2 [K05064]
- NTRK1 (101012772): high affinity nerve growth factor receptor isoform X1 [K03176; EC 2.7.10.1]
- EDNRB (101012814): endothelin receptor type B [K04198]
- HHIP (101012826): hedgehog-interacting protein isoform X1 [K06231]
- 101012840: TNF receptor-associated factor 4 [K09848]
- GSTM4 (101012891): glutathione S-transferase Mu 1 isoform X1 [K00799; EC 2.5.1.18]
- PLCB3 (101012903): 1-phosphatidylinositol 4,5-bisphosphate phosphodiesterase beta-3 [K05858; EC 3.1.4.11]
- AXIN2 (101012942): axin-2 isoform X1 [K04385]
- RUNX1T1 (101012986): protein CBFA2T1 isoform X6 [K10053]
- FZD8 (101012990): LOW QUALITY PROTEIN: frizzled-8 [K02375]
- PTGER4 (101013075): prostaglandin E2 receptor EP4 subtype isoform X1 [K04261]
- SMAD3 (101013089): mothers against decapentaplegic homolog 3 isoform X1 [K23605]
- PLEKHG5 (101013129): pleckstrin homology domain-containing family G member 5 isoform X1 [K19464]
- FZD5 (101013139): frizzled-5 [K02375]
- EPO (101013171): erythropoietin [K05437]
- WNT10B (101013252): protein Wnt-10b [K01357]
- FRAT2 (101013482): GSK-3-binding protein FRAT2 [K03096]
- 101013512: glutathione S-transferase Mu 2 isoform X1 [K00799; EC 2.5.1.18]
- FZD4 (101013533): frizzled-4 isoform X1 [K02354]
- ARHGEF12 (101013535): rho guanine nucleotide exchange factor 12 isoform X1 [K07532]
- WNT1 (101013629): proto-oncogene Wnt-1 [K03209]
- MLH1 (101013658): DNA mismatch repair protein Mlh1 isoform X3 [K08734]
- PMAIP1 (101013691): phorbol-12-myristate-13-acetate-induced protein 1 isoform X2 [K10131]
- ARHGEF1 (101013796): rho guanine nucleotide exchange factor 1 isoform X5 [K12330]
- AGT (101013870): angiotensinogen isoform X2 [K09821]
- CDK6 (101013902): cyclin-dependent kinase 6 isoform X1 [K02091; EC 2.7.11.22]
- 101014039: cytochrome c [K08738]
- CDKN2B (101014127): cyclin-dependent kinase 4 inhibitor B [K04685]
- ITGA2 (101014159): integrin alpha-2 [K06481]
- MMP2 (101014166): 72 kDa type IV collagenase [K01398; EC 3.4.24.24]
- ZBTB17 (101014210): zinc finger and BTB domain-containing protein 17 isoform X4 [K10500]
- WNT8A (101014279): protein Wnt-8a [K00714]
- PTGER2 (101014300): prostaglandin E2 receptor EP2 subtype isoform X2 [K04259]
- BDKRB2 (101014305): B2 bradykinin receptor [K03916]
- 101014473: cytochrome c [K08738]
- FGFR3 (101014560): fibroblast growth factor receptor 3 isoform X1 [K05094; EC 2.7.10.1]
- IL2RB (101014683): interleukin-2 receptor subunit beta isoform X4 [K05069]
- ARHGEF11 (101014697): rho guanine nucleotide exchange factor 11 isoform X1 [K12331]
- VEGFB (101014707): vascular endothelial growth factor B isoform X1 [K16858]
- CTNNB1 (101014712): catenin beta-1 isoform X1 [K02105]
- CEBPA (101014747): CCAAT/enhancer-binding protein alpha [K09055]
- ARNT2 (101014765): aryl hydrocarbon receptor nuclear translocator 2 isoform X3 [K15589]
- GADD45A (101014806): growth arrest and DNA damage-inducible protein GADD45 alpha [K04402]
- GSTM3 (101014811): glutathione S-transferase Mu 3 isoform X2 [K00799; EC 2.5.1.18]
- ADCY5 (101014828): adenylate cyclase type 5 [K08045; EC 4.6.1.1]
- F2R (101014878): proteinase-activated receptor 1 [K03914]
- BDKRB1 (101014902): B1 bradykinin receptor [K03915]
- JAK3 (101014985): tyrosine-protein kinase JAK3 isoform X1 [K11218; EC 2.7.10.2]
- MTOR (101015041): serine/threonine-protein kinase mTOR isoform X2 [K07203; EC 2.7.11.1]
- RXRG (101015058): retinoic acid receptor RXR-gamma isoform X1 [K08526]
- 101015078: cyclin-dependent kinase inhibitor 2A [K06621]
- 101015137: glutathione S-transferase theta-4 [K00799; EC 2.5.1.18]
- GNG12 (101015176): guanine nucleotide-binding protein G(I)/G(S)/G(O) subunit gamma-12 [K04347]
- GNA12 (101015317): guanine nucleotide-binding protein subunit alpha-12 isoform X1 [K04346]
- HSP90B1 (101015403): endoplasmin [K09487]
- TRAF3 (101015482): TNF receptor-associated factor 3 isoform X1 [K03174]
- 101015487: glutathione S-transferase theta-2B [K00799; EC 2.5.1.18]
- PPARD (101015561): peroxisome proliferator-activated receptor delta [K04504]
- E2F2 (101015623): transcription factor E2F2 isoform X1 [K09389]
- FZD7 (101015632): frizzled-7 [K02432]
- IL12RB1 (101015690): interleukin-12 receptor subunit beta-1 isoform X8 [K05063]
- APC (101015820): adenomatous polyposis coli protein isoform X7 [K02085]
- DAPK1 (101016019): death-associated protein kinase 1 isoform X1 [K08803; EC 2.7.11.1]
- 101016081: glutathione S-transferase theta-1 isoform X1 [K00799; EC 2.5.1.18]
- IKBKB (101016447): inhibitor of nuclear factor kappa-B kinase subunit beta isoform X5 [K07209; EC 2.7.11.10]
- 101016449: glutathione S-transferase theta-4-like isoform X1 [K00799; EC 2.5.1.18]
- BIRC7 (101016461): baculoviral IAP repeat-containing protein 7 [K16061]
- RAC2 (101016465): ras-related C3 botulinum toxin substrate 2 isoform X1 [K07860]
- TGFBR1 (101016512): TGF-beta receptor type-1 isoform X2 [K04674; EC 2.7.11.30]
- 101016516: interferon alpha [K05414]
- PRKCA (101016532): protein kinase C alpha type isoform X4 [K02677; EC 2.7.11.13]
- PTEN (101016586): phosphatidylinositol 3,4,5-trisphosphate 3-phosphatase and dual-specificity protein phosphatase PTEN isoform X1 [K01110; EC 3.1.3.16, 3.1.3.48, 3.1.3.67]
- MDM2 (101016712): E3 ubiquitin-protein ligase Mdm2 isoform X1 [K06643; EC 2.3.2.27]
- GNB1 (101016713): guanine nucleotide-binding protein G(I)/G(S)/G(T) subunit beta-1 isoform X1 [K04536]
- MGST3 (101016734): microsomal glutathione S-transferase 3 isoform X2 [K00799; EC 2.5.1.18]
- MAX (101016934): protein max isoform X5 [K04453]
- CTBP1 (101016957): C-terminal-binding protein 1 isoform X2 [K04496; EC 1.1.1.428]
- RB1 (101017005): retinoblastoma-associated protein [K06618]
- RELA (101017078): transcription factor p65 isoform X1 [K04735]
- FOXO1 (101017109): forkhead box protein O1 [K07201]
- 101017208: cyclin-dependent kinase inhibitor 2A [K06621]
- RAD51 (101017256): DNA repair protein RAD51 homolog 1 [K04482]
- BCR (101017283): breakpoint cluster region protein isoform X1 [K08878; EC 2.7.11.1]
- LEF1 (101017352): lymphoid enhancer-binding factor 1 isoform X2 [K04492]
- FADD (101017433): FAS-associated death domain protein [K02373]
- KRAS (101017528): GTPase KRas isoform X2 [K07827]
- CALML6 (101017532): calmodulin-like protein 6 [K02183]
- TCF7L1 (101017547): transcription factor 7-like 1 [K04490]
- ITGAV (101017655): integrin alpha-V isoform X1 [K06487]
- TRAF2 (101017914): LOW QUALITY PROTEIN: TNF receptor-associated factor 2 [K03173; EC 2.3.2.27]
- 101017918: interferon alpha [K05414]
- PLD2 (101017925): phospholipase D2 isoform X2 [K01115; EC 3.1.4.4]
- LPAR6 (101017943): lysophosphatidic acid receptor 6 [K04273]
- GNB2 (101017982): guanine nucleotide-binding protein G(I)/G(S)/G(T) subunit beta-2 [K04537]
- EGLN3 (101018094): egl nine homolog 3 [K09592; EC 1.14.11.29]
- LPAR4 (101018216): lysophosphatidic acid receptor 4 [K04275]
- PGF (101018226): placenta growth factor isoform X1 [K16859]
- 101018287: interferon alpha [K05414]
- RALB (101018519): ras-related protein Ral-B isoform X1 [K07835]
- FGF3 (101018520): fibroblast growth factor 3 [K04358]
- HGF (101018541): hepatocyte growth factor isoform X1 [K05460]
- 101018652: interferon alpha [K05414]
- PTCH1 (101018770): protein patched homolog 1 isoform X1 [K06225]
- TXNRD1 (101018969): thioredoxin reductase 1, cytoplasmic isoform X3 [K22182; EC 1.8.1.9]
- PLD1 (101018997): phospholipase D1 isoform X1 [K01115; EC 3.1.4.4]
- 101019008: interferon alpha [K05414]
- 101019167: fibroblast growth factor [K04358]
- FGF4 (101019224): fibroblast growth factor 4 [K04358]
- SMAD4 (101019266): mothers against decapentaplegic homolog 4 [K04501]
- 101019380: interferon alpha [K05414]
- RARA (101019389): retinoic acid receptor alpha isoform X2 [K08527]
- 101019410: cytochrome c [K08738]
- RET (101019433): proto-oncogene tyrosine-protein kinase receptor Ret [K05126; EC 2.7.10.1]
- BCL2L1 (101019436): bcl-2-like protein 1 isoform X1 [K04570]
- DVL2 (101019485): LOW QUALITY PROTEIN: segment polarity protein dishevelled homolog DVL-2 [K02353]
- FGF19 (101019568): fibroblast growth factor 19 [K22603]
- ARAF (101019640): serine/threonine-protein kinase A-Raf [K08845; EC 2.7.11.1]
- 101019718: nitric oxide synthase, inducible [K13241; EC 1.14.13.39]
- GNA11 (101019734): guanine nucleotide-binding protein subunit alpha-11 isoform X1 [K04635]
- CALML4 (101019754): LOW QUALITY PROTEIN: calmodulin-like protein 4 [K02183]
- WNT5B (101019776): protein Wnt-5b [K00444]
- MAPK8 (101019884): mitogen-activated protein kinase 8 isoform X1 [K04440; EC 2.7.11.24]
- CAMK2G (101019885): calcium/calmodulin-dependent protein kinase type II subunit gamma isoform X18 [K04515; EC 2.7.11.17]
- CCND1 (101019923): G1/S-specific cyclin-D1 [K04503]
- PML (101019999): protein PML isoform X4 [K10054; EC 2.3.2.-]
- SHH (101020074): sonic hedgehog protein [K11988]
- ALK (101020267): ALK tyrosine kinase receptor isoform X2 [K05119; EC 2.7.10.1]
- NFKB2 (101020366): nuclear factor NF-kappa-B p100 subunit isoform X4 [K04469]
- LPAR5 (101020371): lysophosphatidic acid receptor 5 [K08390]
- 101020480: cytochrome c [K08738]
- GNAI1 (101020528): guanine nucleotide-binding protein G(i) subunit alpha-1 isoform X1 [K04630]
- PRKACA (101020553): cAMP-dependent protein kinase catalytic subunit alpha isoform X2 [K04345; EC 2.7.11.11]
- GLI2 (101020631): zinc finger protein GLI2 [K16798]
- RUNX1 (101020650): runt-related transcription factor 1 isoform X1 [K08367]
- BRCA2 (101020669): breast cancer type 2 susceptibility protein isoform X1 [K08775]
- AR (101020931): androgen receptor isoform X1 [K08557]
- RXRB (101021005): retinoic acid receptor RXR-beta isoform X2 [K08525]
- CTNNA1 (101021030): catenin alpha-1 isoform X2 [K05691]
- DAPK2 (101021037): death-associated protein kinase 2 isoform X4 [K08803; EC 2.7.11.1]
- APPL1 (101021089): DCC-interacting protein 13-alpha isoform X1 [K08733]
- ADCY4 (101021139): adenylate cyclase type 4 isoform X1 [K08044; EC 4.6.1.1]
- FOS (101021141): proto-oncogene c-Fos isoform X1 [K04379]
- 101021327: cytochrome c [K08738]
- GNGT2 (101021341): guanine nucleotide-binding protein G(I)/G(S)/G(O) subunit gamma-T2 [K04549]
- 101021349: cytochrome c [K08738]
- DLL4 (101021496): delta-like protein 4 [K06051]
- 101021706: interferon alpha [K05414]
- KIT (101021734): mast/stem cell growth factor receptor Kit isoform X5 [K05091; EC 2.7.10.1]
- BBC3 (101021738): bcl-2-binding component 3 isoform X1 [K10132]
- ELK1 (101021974): ETS domain-containing protein Elk-1 [K04375]
- MGST1 (101022006): microsomal glutathione S-transferase 1 [K00799; EC 2.5.1.18]
- SOS1 (101022024): son of sevenless homolog 1 isoform X1 [K03099]
- PDGFRA (101022081): platelet-derived growth factor receptor alpha [K04363; EC 2.7.10.1]
- FGF17 (101022229): fibroblast growth factor 17 [K04358]
- TXNRD2 (101022248): thioredoxin reductase 2, mitochondrial isoform X1 [K22182; EC 1.8.1.9]
- MAPK9 (101022320): mitogen-activated protein kinase 9 isoform X1 [K04440; EC 2.7.11.24]
- TPM3 (101022375): tropomyosin alpha-3 chain isoform X17 [K09290]
- SKP1 (101022453): S-phase kinase-associated protein 1 [K03094]
- ARNT (101022512): aryl hydrocarbon receptor nuclear translocator isoform X3 [K09097]
- WNT16 (101022538): protein Wnt-16 isoform X1 [K01558]
- IL4R (101022672): interleukin-4 receptor subunit alpha isoform X4 [K05071]
- FGF18 (101022673): fibroblast growth factor 18 [K04358]
- PTCH2 (101022723): protein patched homolog 2 isoform X3 [K11101]
- BRAF (101022780): serine/threonine-protein kinase B-raf isoform X1 [K04365; EC 2.7.11.1]
- XIAP (101022825): E3 ubiquitin-protein ligase XIAP [K04725; EC 2.3.2.27]
- PTK2 (101022936): focal adhesion kinase 1 isoform X25 [K05725; EC 2.7.10.2]
- NCOA3 (101022945): nuclear receptor coactivator 3 isoform X1 [K11256; EC 2.3.1.48]
- F2RL3 (101023014): proteinase-activated receptor 4 [K04236]
- TGFBR2 (101023107): TGF-beta receptor type-2 isoform X2 [K04388; EC 2.7.11.30]
- 101023118: interferon alpha [K05414]
- STAT6 (101023204): signal transducer and activator of transcription 6 isoform X1 [K11225]
- APAF1 (101023208): apoptotic protease-activating factor 1 isoform X1 [K02084]
- NFE2L2 (101023438): nuclear factor erythroid 2-related factor 2 isoform X1 [K05638]
- HEY2 (101023494): hairy/enhancer-of-split related with YRPW motif protein 2 isoform X1 [K09091]
- RASGRP4 (101023506): RAS guanyl-releasing protein 4 [K12363]
- CTBP2 (101023543): C-terminal-binding protein 2 isoform X4 [K04496; EC 1.1.1.428]
- SPI1 (101023581): transcription factor PU.1 isoform X4 [K09438]
- RHOA (101023586): transforming protein RhoA isoform X1 [K04513]
- ZBTB16 (101023686): zinc finger and BTB domain-containing protein 16 [K10055]
- CASP3 (101023728): caspase-3 isoform X2 [K02187; EC 3.4.22.56]
- NFKBIA (101023751): NF-kappa-B inhibitor alpha [K04734]
- TGFA (101023802): protransforming growth factor alpha isoform X1 [K08774]
- 101023828: interferon alpha [K05414]
- HES5 (101024013): transcription factor HES-5 isoform X2 [K06055]
- VHL (101024033): von Hippel-Lindau disease tumor suppressor isoform X3 [K03871]
- FGF5 (101024074): fibroblast growth factor 5 isoform X1 [K04358]
- TCF7 (101024089): LOW QUALITY PROTEIN: transcription factor 7 [K02620]
- GNG4 (101024158): guanine nucleotide-binding protein G(I)/G(S)/G(O) subunit gamma-4 [K04541]
- GNAQ (101024177): guanine nucleotide-binding protein G(q) subunit alpha isoform X2 [K04634]
- DCC (101024199): netrin receptor DCC isoform X1 [K06765]
- NOTCH2 (101024262): neurogenic locus notch homolog protein 2 isoform X1 [K20994]
- SUFU (101024354): suppressor of fused homolog isoform X4 [K06229]
- LAMA5 (101024356): laminin subunit alpha-5 [K06240]
- GLI3 (101024392): transcriptional activator GLI3 isoform X1 [K06230]
- EDNRA (101024428): endothelin-1 receptor [K04197]
- IL5RA (101024506): interleukin-5 receptor subunit alpha [K05067]
- TRAF5 (101024624): TNF receptor-associated factor 5 isoform X4 [K09849]
- COL4A6 (101024690): collagen alpha-6(IV) chain isoform X2 [K06237]
- RPS6KB1 (101024761): ribosomal protein S6 kinase beta-1 isoform X1 [K04688; EC 2.7.11.1]
- HDAC2 (101024777): histone deacetylase 2 isoform X1 [K06067; EC 3.5.1.98]
- TERT (101024790): telomerase reverse transcriptase [K11126; EC 2.7.7.49]
- IL6R (101024850): interleukin-6 receptor subunit alpha [K05055]
- E2F3 (101025116): transcription factor E2F3 isoform X3 [K06620]
- PTGER1 (101025136): prostaglandin E2 receptor EP1 subtype [K04258]
- FGFR4 (101025157): LOW QUALITY PROTEIN: fibroblast growth factor receptor 4 [K05095; EC 2.7.10.1]
- BMP2 (101025190): bone morphogenetic protein 2 [K21283]
- CCNE2 (101025307): G1/S-specific cyclin-E2 isoform X3 [K06626]
- FLT4 (101025494): vascular endothelial growth factor receptor 3 isoform X1 [K05097; EC 2.7.10.1]
- RALBP1 (101025607): ralA-binding protein 1 [K08773]
- KEAP1 (101025614): kelch-like ECH-associated protein 1 [K10456]
- RBX1 (101025661): E3 ubiquitin-protein ligase RBX1 isoform X1 [K03868; EC 2.3.2.32]
- PTGS2 (101025796): prostaglandin G/H synthase 2 [K11987; EC 1.14.99.1]
- LAMB1 (101025814): LOW QUALITY PROTEIN: laminin subunit beta-1 [K05636]
- KIF7 (101025861): kinesin-like protein KIF7 isoform X2 [K18806]
- CDK2 (101025892): cyclin-dependent kinase 2 isoform X2 [K02206; EC 2.7.11.22]
- PTGER3 (101025901): prostaglandin E2 receptor EP3 subtype isoform X2 [K04260]
- 101025906: cytochrome c [K08738]
- JUP (101026167): junction plakoglobin [K10056]
- BCL2 (101026183): apoptosis regulator Bcl-2 isoform X3 [K02161]
- LRP6 (101026239): low-density lipoprotein receptor-related protein 6 [K03068]
- PRKACB (101026251): cAMP-dependent protein kinase catalytic subunit beta isoform X15 [K04345; EC 2.7.11.11]
- NRAS (101026253): GTPase NRas isoform X2 [K07828]
- PRKACG (101026282): cAMP-dependent protein kinase catalytic subunit gamma [K04345; EC 2.7.11.11]
- ELOC (101026337): elongin-C isoform X1 [K03872]
- RASSF5 (101026375): ras association domain-containing protein 5 isoform X1 [K08015]
- PAX8 (101026378): paired box protein Pax-8 isoform X2 [K09293]
- BIRC2 (101026503): baculoviral IAP repeat-containing protein 2 isoform X2 [K16060]
- LAMB4 (101026514): laminin subunit beta-4 [K06245]
- EGF (101026665): LOW QUALITY PROTEIN: pro-epidermal growth factor [K04357]
- COL4A5 (101026688): collagen alpha-5(IV) chain isoform X1 [K06237]
- TCF7L2 (101026705): transcription factor 7-like 2 isoform X20 [K04491]
- NFKB1 (101026781): nuclear factor NF-kappa-B p105 subunit isoform X6 [K02580]
- IL13RA1 (101026802): interleukin-13 receptor subunit alpha-1 isoform X1 [K05076]
- TPR (101026855): nucleoprotein TPR isoform X1 [K09291]
- CCDC6 (101027056): coiled-coil domain-containing protein 6 [K09288]
- EP300 (101027061): histone acetyltransferase p300 isoform X1 [K04498; EC 2.3.1.48]
- EPAS1 (103876915): endothelial PAS domain-containing protein 1 [K09095]
- 103878393: cytochrome c [K08738]
- 103883727: glutathione S-transferase alpha-4-like [K00799; EC 2.5.1.18]
- 103887915: guanine nucleotide-binding protein G(s) subunit alpha [K04632]
- 108582823: cytochrome c [K08738]
- GNG8 (108583299): guanine nucleotide-binding protein G(I)/G(S)/G(O) subunit gamma-8 [K04544]
- CKS2 (110740453): cyclin-dependent kinases regulatory subunit 2 [K02219]
- SP1 (116268873): transcription factor Sp1 isoform X1 [K04684]
- FGF8 (116269385): fibroblast growth factor 8 [K04358]
- 116269450: calcium/calmodulin-dependent protein kinase type II subunit gamma-like isoform X1 [K04515; EC 2.7.11.17]
- 116269451: calcium/calmodulin-dependent protein kinase type II subunit gamma-like isoform X1 [K04515; EC 2.7.11.17]
- 116270026: interferon alpha [K05414]
- 116271056: integrin alpha 3 [K06482]
- 116271057: integrin alpha 3 [K06482]
- 116272742: laminin, alpha 1/2 [K05637]
- 116273173: microsomal glutathione S-transferase 3-like [K00799; EC 2.5.1.18]
- 116275838: guanine nucleotide-binding protein subunit beta-5 [K04539]
- 116275849: fibroblast growth factor [K04358]

Compounds on the reference map, across all species
Hydrogen peroxide; DNA; Calcium cation; Fumarate; (S)-Malate; Diacylglycerol; Cholesterol; Androstenedione; Progesterone; Phosphatidate; Nitric oxide; Testosterone; 3',5'-Cyclic AMP; Prostaglandin E2; 1-Acyl-sn-glycerol 3-phosphate; Superoxide; Cortisol; Cortisone; Retinoate; Estradiol-17beta; Dehydroepiandrosterone; D-myo-Inositol 1,4,5-trisphosphate; Acrolein; Dihydrotestosterone; Phosphatidylinositol-3,4,5-trisphosphate; Flutamide; 9-cis-Retinoic acid; 2-Amino-1-methyl-6-phenylimidazo[4,5-b]pyridine; Hydroxyl radical; Hydroperoxyl radical; 4-Hydroxynonenal

Related pathways
- PPAR signaling pathway; MAPK signaling pathway; Calcium signaling pathway; cAMP signaling pathway; Cytokine-cytokine receptor interaction; HIF-1 signaling pathway; Cell cycle; p53 signaling pathway; mTOR signaling pathway; PI3K-Akt signaling pathway; Apoptosis; Wnt signaling pathway; Notch signaling pathway; Hedgehog signaling pathway; TGF-beta signaling pathway; VEGF signaling pathway; Focal adhesion; ECM-receptor interaction; Adherens junction; JAK-STAT signaling pathway; Estrogen signaling pathway
